S-adenosylmethioninamine biosynthesis in Streptomyces sioyaensis

Class: Amine and polyamine biosynthesis. Proteins placed by automatic annotation (unreviewed entries).

Sub-pathway: S-adenosylmethioninamine from S-adenosyl-L-methionine
Step 1 of 1: adenosylmethionine decarboxylase (EC 4.1.1.50). Genes: speD (EST54_19820, A0A4Q1QQ80)
  S-adenosyl-L-methionine + H(+) = S-adenosyl 3-(methylsulfanyl)propylamine + CO2 [RHEA:15981]
